Solute transport > channels > AMT family > ammonium transporter (AMT1)
Physcomitrium patens, MapMan bin assignment (PLAZA 5.0)

Identifier: 24.3.4.1
Parent bin: Solute transport > channels > AMT family

Genes assigned to this bin (7):
- LOC112295466 (ammonium transporter 1 member 2)
- LOC112294980 (ammonium transporter 1 member 3)
- Pp3s397_40
- LOC112274235 (ammonium transporter 1 member 1)
- Pp3s397_10
- LOC112295629 (ammonium transporter 1 member 1)
- LOC112274561 (ammonium transporter 1 member 1)
